Enterobactin biosynthesis in Lonsdalea quercina

Class: Siderophore biosynthesis. Proteins placed by automatic annotation (unreviewed entries).

Member. Genes: SAMN02982996_02882 (A0A1H4F2D2)
  apo-[aryl-carrier protein] + CoA = holo-[aryl-carrier protein] + adenosine 3',5'-bisphosphate + H(+) [RHEA:48404]
  apo-[peptidyl-carrier protein] + CoA = holo-[peptidyl-carrier protein] + adenosine 3',5'-bisphosphate + H(+) [RHEA:46228]
